Organism: Atopobium minutum 10063974. Proteins placed by automatic annotation (unreviewed entries).

Sub-pathway: IMP from hypoxanthine
Step 1 of 1: hypoxanthine phosphoribosyltransferase (EC 2.4.2.8). Genes: HMPREF1091_00325 (N2BLX5)
  GMP + diphosphate = guanine + 5-phospho-alpha-D-ribose 1-diphosphate [RHEA:25424]
  IMP + diphosphate = hypoxanthine + 5-phospho-alpha-D-ribose 1-diphosphate [RHEA:17973]

Pathway: IMP biosynthesis via salvage pathway (purine metabolism) in Atopobium minutum 10063974.
